Organism: Allomesorhizobium camelthorni. Proteins placed by automatic annotation (unreviewed entries).

Sub-pathway: cob(II)yrinate a,c-diamide from precorrin-2 (aerobic route)
Step 9 of 10: hydrogenobyrinic acid a,c-diamide synthase (glutamine-hydrolyzing) (EC 6.3.5.9). Genes: cobB (G6N73_04975, A0A6G4W7F9)
  hydrogenobyrinate + 2 L-glutamine + 2 ATP + 2 H2O = hydrogenobyrinate a,c-diamide + 2 L-glutamate + 2 ADP + 2 phosphate + 2 H(+) [RHEA:12544]

Sub-pathway: cob(II)yrinate a,c-diamide from sirohydrochlorin (anaerobic route)
Step 6 of 10: cobalt-precorrin-5B (C(1))-methyltransferase (EC 2.1.1.195). Genes: cbiD (G6N73_04965, A0A6G4W8S3)
  Co-precorrin-5B + S-adenosyl-L-methionine = Co-precorrin-6A + S-adenosyl-L-homocysteine [RHEA:26285]

Sub-pathway: adenosylcobalamin from cob(II)yrinate a,c-diamide
Step 2 of 7: corrinoid adenosyltransferase (EC 2.5.1.17). Genes: G6N73_21600 (A0A6G4WI06)
  2 cob(II)yrinate a,c diamide + reduced [electron-transfer flavoprotein] + 2 ATP = 2 adenosylcob(III)yrinate a,c-diamide + 2 triphosphate + oxidized [electron-transfer flavoprotein] + 3 H(+) [RHEA:11528]
  2 cob(II)alamin + reduced [electron-transfer flavoprotein] + 2 ATP = 2 adenosylcob(III)alamin + 2 triphosphate + oxidized [electron-transfer flavoprotein] + 3 H(+) [RHEA:28671]
Step 2 of 7: corrinoid adenosyltransferase (EC 2.5.1.17). Genes: cobO (G6N73_04160, A0A6G4W895), G6N73_10935 (A0A6G4WC40)
  2 cob(II)alamin + reduced [electron-transfer flavoprotein] + 2 ATP = 2 adenosylcob(III)alamin + 2 triphosphate + oxidized [electron-transfer flavoprotein] + 3 H(+) [RHEA:28671]
  2 cob(II)yrinate a,c diamide + reduced [electron-transfer flavoprotein] + 2 ATP = 2 adenosylcob(III)yrinate a,c-diamide + 2 triphosphate + oxidized [electron-transfer flavoprotein] + 3 H(+) [RHEA:11528]
Step 5 of 7: adenosylcobinamide-phosphate guanylyltransferase (EC 2.7.7.62); adenosylcobinamide kinase (EC 2.7.1.156). Genes: cobU (G6N73_04165, A0A6G4W6K2)
  adenosylcob(III)inamide phosphate + GTP + H(+) = adenosylcob(III)inamide-GDP + diphosphate [RHEA:22712]
  adenosylcob(III)inamide + GTP = adenosylcob(III)inamide phosphate + GDP + H(+) [RHEA:15765]
  adenosylcob(III)inamide + ATP = adenosylcob(III)inamide phosphate + ADP + H(+) [RHEA:15769]
Step 7 of 7: adenosylcobinamide-GDP ribazoletransferase (EC 2.7.8.26). Genes: cobS (G6N73_04980, A0A6G4W8Q7)
  alpha-ribazole + adenosylcob(III)inamide-GDP = adenosylcob(III)alamin + GMP + H(+) [RHEA:16049]
  alpha-ribazole 5'-phosphate + adenosylcob(III)inamide-GDP = adenosylcob(III)alamin 5'-phosphate + GMP + H(+) [RHEA:23560]

Not placed at a step:
Member: threonine-phosphate decarboxylase (EC 4.1.1.81). Genes: G6N73_02735 (A0A6G4W5T9)
  O-phospho-L-threonine + H(+) = (R)-1-aminopropan-2-yl phosphate + CO2 [RHEA:11492]
Other members. Genes: cobD (G6N73_02730, A0A6G4W5S3), G6N73_04930 (A0A6G4W705), G6N73_04935 (A0A6G4W708), cobQ (G6N73_03115, A0A6G4W779), cbiE (G6N73_04945, A0A6G4W7K3), cobM (G6N73_04960, A0A6G4W8H0), G6N73_04940 (A0A6G4W8H1), G6N73_04925 (A0A6G4W8P6)

Pathway: adenosylcobalamin biosynthesis (cofactor biosynthesis) in Allomesorhizobium camelthorni.
